A KEGG organism pathway
Organism: Kurthia zopfii (Prokaryotes > Bacteria > Bacilli > Kurthia)
The steps and any description are KEGG's general ones. This genome's genes are matched to them by orthology.

Interactions and regulation (reference wiring, genes placed by orthology):
* Key: -> activation, -| inhibition, => induced expression, =| repressed expression, --- binding, -+- dissociation, ..> indirect effect, -/- lost interaction, ... state change.
* Sulfate/Thiosulfate is linked to the complex of cysA + cysW_2 + cysW_1 (relation type not given)
* Orthophosphate is linked to the complex of pstB3_2 + pstA + pstC + pstS (relation type not given)
* Teichoic acid is linked to the complex of tagH + NCTC404_00411 [tagG] (relation type not given)
* 4-Amino-5-hydroxymethyl-2-methylpyrimidine/N-Formyl-4-amino-5-aminomethyl-2-methylpyrimidine is linked to the complex of cmpD + ssuC + NCTC404_02129 [thiY] (relation type not given)
* Hemine is linked to the complex of macB_3 + NCTC404_01049 [hrtB] (relation type not given)
* Spermidine/Putrescine is linked to the complex of potA + potB + ydcV + potD (relation type not given)
* Molybdate is linked to the complex of modB + modA (relation type not given)
* Bacitracin is linked to the complex of macB_5 + NCTC404_02259 [bceB] (relation type not given)
* Betaine/Choline/L-Proline is linked to the complex of proV_2 + proW + opuAC (relation type not given)
* Betaine/Choline/L-Proline is linked to the complex of proV_1 + yehY/yehW + opuCC (relation type not given)
* L-Lysine is linked to the complex of tcyN + glnP_2 + artP (relation type not given)
* L-Valine/L-Leucine/L-Isoleucine is linked to the complex of lptB_3 + braC (relation type not given)
* D-Methionine is linked to the complex of metN2_2/metN_2 + metP_1/metP_2 + metQ_1/metQ_2 (relation type not given)
* Oligopeptide is linked to the complex of gsiA_1 + gsiA_2 + oppC + oppB + oppA_1/oppA_2 (relation type not given)
* Adenosine/Inosine/Uridine is linked to the complex of tmpC + NCTC404_03112 [nupC]/NCTC404_03111 [nupC] + alsC (relation type not given)
* Zinc cation is linked to the complex of znuC + znuB + adcA (relation type not given)
* Manganese/Zinc cation is linked to the complex of yusV_4 + mntB + ssaB (relation type not given)
* Biotin is linked to bioY2/bioY (relation type not given)
* Biotin is linked to the complex of ecfT_1/ecfT_2/NCTC404_02373 [ecfT] + ecfA1 + bioY2/bioY + ecfA2 (relation type not given)
* sn-Glycerol 3-phosphate is linked to ugpC (relation type not given)

Genes:
* sbp (NCTC404_00242): Sulfate starvation-induced protein 2 [K23163]
* cysW_1 (NCTC404_00243): Sulfate transport system permease protein CysW [K02046]
* cysW_2 (NCTC404_00244): Sulfate transport system permease protein CysW [K02047]
* cysA (NCTC404_00245): Sulfate/thiosulfate import ATP-binding protein CysA [K02045; EC 7.3.2.3]
* NCTC404_02129: Putative thiamine biosynthesis protein HI_0357 [K15598]
* ssuC (NCTC404_02128): Putative aliphatic sulfonates transport permease protein ssuC [K15599]
* cmpD (NCTC404_02127): Bicarbonate transport ATP-binding protein CmpD [K15600]
* modA (NCTC404_00986): Molybdate-binding periplasmic protein precursor [K02020]
* modB (NCTC404_00985): Molybdenum transport system permease protein modB [K02018]
* potD (NCTC404_00209): Spermidine/putrescine-binding periplasmic protein precursor [K11069]
* ydcV (NCTC404_00208): Inner membrane ABC transporter permease protein ydcV [K11070]
* potB (NCTC404_00207): Spermidine/putrescine transport system permease protein PotB [K11071]
* potA (NCTC404_00206): Spermidine/putrescine import ATP-binding protein PotA [K11072; EC 7.6.2.11]
* opuAC (NCTC404_01636): Glycine betaine-binding protein precursor [K02002]
* proW (NCTC404_01635): Glycine betaine/L-proline transport system permease protein proW [K02001]
* proV_2 (NCTC404_01634): Glycine betaine/L-proline transport ATP-binding protein ProV [K02000; EC 7.6.2.9]
* opuCC (NCTC404_00642): Osmoprotectant-binding protein [K05845]
* yehY (NCTC404_00641): Putative osmoprotectant uptake system permease protein yehY [K05846]
* yehW (NCTC404_00643): Putative osmoprotectant uptake system permease protein yehW [K05846]
* proV_1 (NCTC404_00644): Glycine betaine/L-proline transport ATP-binding protein ProV [K05847; EC 7.6.2.9]
* tmpC (NCTC404_00001): Purine nucleoside receptor A [K07335]
* alsC (NCTC404_03113): D-allose transport system permease protein AlsC [K23535]
* NCTC404_03112: ABC-type uncharacterized transport system, permease component [K23536]
* NCTC404_03111: ABC-type uncharacterized transport system, permease component [K23536]
* ugpC (NCTC404_00988): sn-glycerol-3-phosphate import ATP-binding protein UgpC [K05816; EC 7.6.2.10]
* pstS (NCTC404_02462): Phosphate-binding protein pstS precursor [K02040]
* pstC (NCTC404_02461): Phosphate transport system permease protein pstC [K02037]
* pstA (NCTC404_02460): Phosphate transport system permease protein pstA [K02038]
* pstB3_2 (NCTC404_02459): Phosphate import ATP-binding protein PstB 3 [K02036; EC 7.3.2.1]
* artP (NCTC404_00842): Arginine-binding extracellular protein ArtP precursor [K17073]
* glnP_2 (NCTC404_00843): Glutamine transport system permease protein glnP [K17074]
* tcyN (NCTC404_00844): L-cystine import ATP-binding protein TcyN [K17076]
* braC (NCTC404_00854): Leucine-, isoleucine-, valine-, threonine-, and alanine-binding protein precursor [K01999]
* lptB_3 (NCTC404_00857): Lipopolysaccharide export system ATP-binding protein LptB [K01995]
* metQ_1 (NCTC404_00557): D-methionine-binding lipoprotein metQ precursor [K02073]
* metQ_2 (NCTC404_01607): Methionine-binding lipoprotein metQ precursor [K02073]
* metP_1 (NCTC404_00559): Methionine import system permease protein MetP [K02072]
* metP_2 (NCTC404_01606): Methionine import system permease protein MetP [K02072]
* metN2_2 (NCTC404_00558): Methionine import ATP-binding protein MetN 2 [K02071]
* metN_2 (NCTC404_01605): Methionine import ATP-binding protein MetN [K02071]
* oppA_1 (NCTC404_01401): Stage 0 sporulation protein KA [K15580]
* oppA_2 (NCTC404_01406): Stage 0 sporulation protein KA [K15580]
* oppB (NCTC404_01405): Oligopeptide transport system permease protein oppB [K15581]
* oppC (NCTC404_01404): Oligopeptide transport system permease protein oppC [K15582]
* gsiA_2 (NCTC404_01403): Glutathione import ATP-binding protein GsiA [K15583]
* gsiA_1 (NCTC404_01402): Glutathione import ATP-binding protein GsiA [K10823]
* adcA (NCTC404_02959): Probable zinc transport system zinc-binding lipoprotein AdcA precursor [K09815]
* znuB (NCTC404_02475): High-affinity zinc uptake system membrane protein znuB [K09816]
* znuC (NCTC404_02476): Zinc import ATP-binding protein ZnuC [K09817; EC 7.2.2.20]
* ssaB (NCTC404_02713): Saliva-binding protein [K19971]
* mntB (NCTC404_02712): Manganese transport system membrane protein mntB [K19972]
* yusV_4 (NCTC404_02711): Probable siderophore transport system ATP-binding protein YusV [K10830; EC 7.2.2.5]
* bioY2 (NCTC404_01671): Biotin ECF transporter S component BioY2 [K03523]
* bioY (NCTC404_01047): Biotin ECF transporter S component BioY [K03523]
* NCTC404_02373: ABC-type cobalt transport system, permease component CbiQ and related transporters [K16785]
* ecfT_1 (NCTC404_00931): Energy-coupling factor transporter transmembrane protein EcfT [K16785]
* ecfT_2 (NCTC404_02192): Energy-coupling factor transporter transmembrane protein EcfT [K16785]
* ecfA1 (NCTC404_00929): Energy-coupling factor transporter ATP-binding protein EcfA1 [K16786; EC 7.-.-.-]
* ecfA2 (NCTC404_00930): Energy-coupling factor transporter ATP-binding protein EcfA2 [K16787; EC 7.-.-.-]
* NCTC404_00411: inner membrane transport permease [K09692]
* tagH (NCTC404_00410): Teichoic acids export ATP-binding protein TagH [K09693; EC 7.5.2.4]
* NCTC404_01049: FtsX-like permease family [K09813]
* macB_3 (NCTC404_01048): Macrolide export ATP-binding/permease protein MacB [K09814; EC 7.6.2.-]
* NCTC404_02259: FtsX-like permease family [K11632]
* macB_5 (NCTC404_02258): Macrolide export ATP-binding/permease protein MacB [K11631]
* NCTC404_01231: ABC-type transport system involved in multi-copper enzyme maturation, permease component [K19341]
* NCTC404_01232: Fluoroquinolones export ATP-binding protein Rv2688c/MT2762 [K19340]
* ftsX (NCTC404_00318): Cell division protein FtsX [K09811]
* ftsE (NCTC404_00319): Cell division ATP-binding protein FtsE [K09812]
* macB_1 (NCTC404_00629): Macrolide export ATP-binding/permease protein MacB [K16918]
* macB_2 (NCTC404_00630): Macrolide export ATP-binding/permease protein MacB [K16920]
* yheI (NCTC404_01418): Probable multidrug resistance ABC transporter ATP-binding/permease protein YheI [K18889]
* yheH_2 (NCTC404_01417): Probable multidrug resistance ABC transporter ATP-binding/permease protein YheH [K18890]
* bmrA (NCTC404_01023): Multidrug resistance ABC transporter ATP-binding/permease protein BmrA [K18104; EC 7.6.2.2]
* NCTC404_02350: Putative multidrug export ATP-binding/permease protein SAV1866 [K18887]
* NCTC404_02349: Putative multidrug export ATP-binding/permease protein SAV1866 [K18888]
* NCTC404_01045: Putative multidrug export ATP-binding/permease protein SAV1866 [K16012]
* cydD (NCTC404_01044): ATP-binding/permease protein CydD [K16013]
* NCTC404_02029: Uncharacterized ABC transporter ATP-binding protein HI_1252 [K19349]

The pathway described above: ABC transporters - Kurthia zopfii
KEGG pathway kzo02010
Class: Environmental Information Processing > Membrane transport

The ATP-binding cassette (ABC) transporters form one of the largest known protein families, and are widespread in bacteria, archaea, and eukaryotes. They couple ATP hydrolysis to active transport of a wide variety of substrates such as ions, sugars, lipids, sterols, peptides, proteins, and drugs. The structure of a prokaryotic ABC transporter usually consists of three components; typically two integral membrane proteins each having six transmembrane segments, two peripheral proteins that bind and hydrolyze ATP, and a periplasmic (or lipoprotein) substrate-binding protein. Many of the genes for the three components form operons as in fact observed in many bacterial and archaeal genomes. On the other hand, in a typical eukaryotic ABC transporter, the membrane spanning protein and the ATP-binding protein are fused, forming a multi-domain protein with the membrane-spanning domain (MSD) and the nucleotide-binding domain (NBD).
